Organism: Proteus vulgaris. Proteins placed by automatic annotation (unreviewed entries).

Sub-pathway: lipid IV(A) from (3R)-3-hydroxytetradecanoyl-[acyl-carrier-protein] and UDP-N-acetyl-alpha-D-glucosamine
Step 1 of 6: acyl-[acyl-carrier-protein]--UDP-N-acetylglucosamine O-acyltransferase (EC 2.3.1.129). Genes: lpxA (GTH24_16080, A0A6G6SNP9)
  a (3R)-hydroxyacyl-[ACP] + UDP-N-acetyl-alpha-D-glucosamine = a UDP-3-O-[(3R)-3-hydroxyacyl]-N-acetyl-alpha-D-glucosamine + holo-[ACP] [RHEA:67812]
Step 2 of 6: UDP-3-O-acyl-N-acetylglucosamine deacetylase (EC 3.5.1.108). Genes: lpxC (GTH24_14010, A0A6M8RE42)
  a UDP-3-O-[(3R)-3-hydroxyacyl]-N-acetyl-alpha-D-glucosamine + H2O = a UDP-3-O-[(3R)-3-hydroxyacyl]-alpha-D-glucosamine + acetate [RHEA:67816]
Step 3 of 6: UDP-3-O-(3-hydroxymyristoyl)glucosamine N-acyltransferase (EC 2.3.1.191). Genes: lpxD (GTH24_16090, A0A6G6SLA7)
  a UDP-3-O-[(3R)-3-hydroxyacyl]-alpha-D-glucosamine + a (3R)-hydroxyacyl-[ACP] = a UDP-2-N,3-O-bis[(3R)-3-hydroxyacyl]-alpha-D-glucosamine + holo-[ACP] + H(+) [RHEA:53836]
  UDP-3-O-[(3R)-3-hydroxytetradecanoyl]-alpha-D-glucosamine + (3R)-hydroxytetradecanoyl-[ACP] = UDP-2-N,3-O-bis[(3R)-3-hydroxytetradecanoyl]-alpha-D-glucosamine + holo-[ACP] + H(+) [RHEA:17817]
Step 4 of 6: UDP-2,3-diacylglucosamine diphosphatase (EC 3.6.1.54). Genes: lpxH (GTH24_15520, A0A6G6SLD0)
  UDP-2-N,3-O-bis[(3R)-3-hydroxytetradecanoyl]-alpha-D-glucosamine + H2O = 2-N,3-O-bis[(3R)-3-hydroxytetradecanoyl]-alpha-D-glucosaminyl 1-phosphate + UMP + 2 H(+) [RHEA:25213]
Step 5 of 6: lipid-A-disaccharide synthase (EC 2.4.1.182). Genes: lpxB (GTH24_16075, A0A6G6SQI2)
  a lipid X + a UDP-2-N,3-O-bis[(3R)-3-hydroxyacyl]-alpha-D-glucosamine = a lipid A disaccharide + UDP + H(+) [RHEA:67828]
  2-N,3-O-bis[(3R)-3-hydroxytetradecanoyl]-alpha-D-glucosaminyl 1-phosphate + UDP-2-N,3-O-bis[(3R)-3-hydroxytetradecanoyl]-alpha-D-glucosamine = lipid A disaccharide (E. coli) + UDP + H(+) [RHEA:22668]
Step 6 of 6: tetraacyldisaccharide 4'-kinase (EC 2.7.1.130). Genes: lpxK (GTH24_06160, A0A6G6SFK4)
  a lipid A disaccharide + ATP = a lipid IVA + ADP + H(+) [RHEA:67840]

Pathway: lipid IV(A) biosynthesis (glycolipid biosynthesis) in Proteus vulgaris.
